EIF5A hypusination in Fusarium napiforme

Class: Protein modification. Proteins placed by automatic annotation (unreviewed entries).

Member: deoxyhypusine monooxygenase (EC 1.14.99.29). Genes: LIA1 (FNAPI_9208, A0A8H5J2K7)
  [eIF5A protein]-deoxyhypusine + AH2 + O2 = [eIF5A protein]-hypusine + A + H2O [RHEA:14101]
